Amino acids and related molecules in Amycolatopsis xylanica CPCC 202699
Subsystem of EMBL GEMs Amycolatopsis xylanica CPCC 202699, a genome-scale metabolic model of Amycolatopsis xylanica CPCC 202699. It holds 12 reactions and 11 genes.
The model file names no subsystems; reactions are grouped by the subsystem or pathway that their identifiers have in BiGG, VMH, KEGG or MetaCyc, so a group may be only a fragment of its pathway.

- Acetyl-CoA + H2O + 2,3,4,5-Tetrahydrodipicolinate => CoA + N Acetyl L 2 amino 6 oxopimelate in the cytosol. Tetrahydrodipicolinate acetyltransferase (EC 2.3.1.-, 2.3.1.89), encoded by WP_091288906.1.
- L-Glutamate + N Acetyl L 2 amino 6 oxopimelate => 2-Oxoglutarate + N6 Acetyl LL 2 6 diaminopimelate in the cytosol. Acetyl L L diaminopimelate aminotransferase, encoded by WP_091300530.1.
- H2O + N6 Acetyl LL 2 6 diaminopimelate <=> LL-2,6-Diaminoheptanedioate + Acetate in the cytosol. N6 acetyl LL 2 6 diaminoheptanedioate amidohydrolase, encoded by WP_091296414.1.
- 2-Oxoglutarate + L Ornithine => L-Glutamate + L-Glutamate 5-semialdehyde in the cytosol. Ornithine transaminase (EC 2.6.1.13), encoded by WP_091292365.1.
- L-Arginine + H2O => Urea + L Ornithine in the cytosol. Arginase (EC 3.5.3.1), encoded by WP_091294468.1.
- D-Alanyl-D-alanine + H2O => 2 D-Alanine in the extracellular space. D alanyl aminopeptidase (EC 3.4.13.22), encoded by WP_091287548.1.
- (R)-2,3-Dihydroxy-3-methylpentanoate => H2O + R 2 Oxo 3 methylpentanoate in the cytosol. Dihydroxy acid dehydratase  2 3 dihydroxy 3 methylpentanoate, encoded by WP_091294457.1.
- H2O + L-Isoleucine + NAD+ <=> H+ + NADH + Ammonium + R 2 Oxo 3 methylpentanoate in the cytosol. Isoleucine dehydrogenase (EC 1.4.1.20, 1.4.1.9), encoded by WP_091294405.1.
- Reduced glutathione + H2O <=> Cys-Gly + L-Glutamate in the extracellular space. Gamma glutamyltransferase (EC 3.4.19, 3.4.19.13), encoded by WP_091292473.1.
- H2O + 4-Imidazolone-5-propanoate => N-Formimidoyl-L-glutamate in the cytosol. Imidazolonepropionase (EC 3.5.2, 3.5.2.7), encoded by WP_091295919.1.
- H2O + S-Ribosyl-L-homocysteine => L-Homocysteine + D-Ribose in the cytosol. 5 deoxyribos 5 ylhomocysteinase (EC 4.4.1.21), no gene assigned.
- L-Cysteine + H2O => H+ + Hydrogen sulfide + Ammonium + Pyruvate in the cytosol. Tryptophanase  L cysteine (EC 4.4.1.1, 4.4.1.28, 4.4.1.8), encoded by WP_091289501.1.

Genes: WP_091296414.1, WP_091288906.1, WP_091300530.1, WP_091294468.1, WP_091287548.1, WP_091294457.1, WP_091292473.1, WP_091294405.1, WP_091295919.1, WP_091292365.1, WP_091289501.1